Pentose phosphate pathway in Curvibacter delicatus NBRC 14919
Subsystem of EMBL GEMs Curvibacter delicatus NBRC 14919, a genome-scale metabolic model of Curvibacter delicatus NBRC 14919. It holds 9 reactions and 8 genes.
The model file names no subsystems; reactions are grouped by the subsystem or pathway that their identifiers have in BiGG, VMH, KEGG or MetaCyc, so a group may be only a fragment of its pathway.

1. 6-phosphogluconate dehydratase (EDD), EC 4.2.1.12
   6-Phospho-D-gluconate => 2-Dehydro-3-deoxy-D-gluconate 6-phosphate + H2O  (cytosol)
   Genes: WP_066705215.1

2. 2-dehydro-3-deoxy-phosphogluconate aldolase (EDA), EC 4.1.2.55
   2-Dehydro-3-deoxy-D-gluconate 6-phosphate => Glyceraldehyde 3-phosphate + Pyruvate  (cytosol)
   Genes: WP_066710868.1

3. Transaldolase (TALA), EC 2.2.1.2
   Glyceraldehyde 3-phosphate + Sedoheptulose 7-phosphate <=> D-Erythrose 4-phosphate + D-Fructose 6-phosphate  (cytosol)
   Genes: WP_066702004.1

4. Sedoheptulose 1,7-bisphosphate D-glyceraldehyde-3-phosphate-lyase (FBA3), EC 4.1.2.13
   Sedoheptulose 1,7-bisphosphate <=> Dihydroxyacetone phosphate + D-Erythrose 4-phosphate  (cytosol)
   Genes: WP_066710109.1

5. Transketolase (TKT2), EC 2.2.1.1
   D-Erythrose 4-phosphate + D-Xylulose 5-phosphate <=> D-Fructose 6-phosphate + Glyceraldehyde 3-phosphate  (cytosol)
   Genes: WP_066707092.1

6. Transketolase (TKT1), EC 2.2.1.1
   Alpha-D-Ribose 5-phosphate + D-Xylulose 5-phosphate <=> Glyceraldehyde 3-phosphate + Sedoheptulose 7-phosphate  (cytosol)
   Genes: WP_066707092.1

7. Glucose 6 phosphate isomerase (G6PI), EC 5.3.1.9
   D-Glucose 6-phosphate <=> Beta D glucose 6 phosphate  (cytosol)
   Genes: WP_066702006.1

8. Ribose-5-phosphate isomerase (RPI), EC 5.3.1.6
   Alpha-D-Ribose 5-phosphate <=> D-Ribulose 5-phosphate  (cytosol)
   Genes: WP_066704445.1

9. Ribulose 5-phosphate 3-epimerase (RPE), EC 5.1.3.1
   D-Ribulose 5-phosphate <=> D-Xylulose 5-phosphate  (cytosol)
   Genes: WP_066704976.1

Genes: WP_066710868.1, WP_066705215.1, WP_066710109.1, WP_066702006.1, WP_066704976.1, WP_066704445.1, WP_066702004.1, WP_066707092.1